Isopentenyl diphosphate biosynthesis via DXP pathway in Gemmatirosa kalamazoonensis

Class: Isoprenoid biosynthesis. Proteins placed by automatic annotation (unreviewed entries).

Sub-pathway: isopentenyl diphosphate from 1-deoxy-D-xylulose 5-phosphate
Step 1 of 6: 1-deoxy-D-xylulose-5-phosphate reductoisomerase (EC 1.1.1.267). Genes: dxr (J421_3406, W0RNB6)
  2-C-methyl-D-erythritol 4-phosphate + NADP(+) = 1-deoxy-D-xylulose 5-phosphate + NADPH + H(+) [RHEA:13717]
Step 2 of 6: 2-C-methyl-D-erythritol 4-phosphate cytidylyltransferase (EC 2.7.7.60). Genes: ispD (J421_3315, W0RK89)
  2-C-methyl-D-erythritol 4-phosphate + CTP + H(+) = 4-CDP-2-C-methyl-D-erythritol + diphosphate [RHEA:13429]
Step 3 of 6: 4-(cytidine 5'-diphospho)-2-C-methyl-D-erythritol kinase (EC 2.7.1.148). Genes: ispE (J421_2968, W0RJI7)
  4-CDP-2-C-methyl-D-erythritol + ATP = 4-CDP-2-C-methyl-D-erythritol 2-phosphate + ADP + H(+) [RHEA:18437]
Step 4 of 6: 2-C-methyl-D-erythritol 2,4-cyclodiphosphate synthase (EC 4.6.1.12). Genes: ispF (J421_3264, W0RJ60)
  4-CDP-2-C-methyl-D-erythritol 2-phosphate = 2-C-methyl-D-erythritol 2,4-cyclic diphosphate + CMP [RHEA:23864]
Step 5 of 6: (E)-4-hydroxy-3-methylbut-2-enyl-diphosphate synthase (flavodoxin) (EC 1.17.7.3). Genes: ispG (J421_1297, W0RCK6)
  (2E)-4-hydroxy-3-methylbut-2-enyl diphosphate + oxidized [flavodoxin] + H2O + 2 H(+) = 2-C-methyl-D-erythritol 2,4-cyclic diphosphate + reduced [flavodoxin] [RHEA:43604]
